A KEGG organism pathway
Organism: Pichia kudriavzevii (Eukaryotes > Fungi > Ascomycetes > Pichiomycetes)
The steps and any description are KEGG's general ones. This genome's genes are matched to them by orthology.

Genes
C5L36_0B00540: uncharacterized protein [K18723]
C5L36_0E04020: uncharacterized protein [K18655; EC 5.6.2.7]
C5L36_0C09590: uncharacterized protein [K14298]
C5L36_0C05300: uncharacterized protein [K14297]
C5L36_0A11840: uncharacterized protein [K14319]
C5L36_0B12490: uncharacterized protein [K10577]
C5L36_0B00920: uncharacterized protein [K14304]
C5L36_0B11890: uncharacterized protein [K14004]
C5L36_0C06480: uncharacterized protein [K14301]
C5L36_0E05210: uncharacterized protein [K14300]
C5L36_0C02470: uncharacterized protein [K18720]
C5L36_0D01550: uncharacterized protein [K14299]
C5L36_0E01630: uncharacterized protein [K14306]
C5L36_0D03330: uncharacterized protein [K14307]
C5L36_0C01330: uncharacterized protein [K14308]
C5L36_0C00950: uncharacterized protein [K14310]
C5L36_0A09440: uncharacterized protein [K14311]
C5L36_0D00210: uncharacterized protein [K14312]
C5L36_0D03420: uncharacterized protein [K14309]
C5L36_0C03500: uncharacterized protein [K18717]
C5L36_0C07230: uncharacterized protein [K14315]
C5L36_0C02890: uncharacterized protein [K18725]
C5L36_0A07200: uncharacterized protein [K18724]
C5L36_0C03980: uncharacterized protein [K20724]
C5L36_0C00820: uncharacterized protein [K20724]
C5L36_0C07160: uncharacterized protein [K09291]
C5L36_0A02410: uncharacterized protein [K18722]
C5L36_0B04070: uncharacterized protein [K18721]
C5L36_0B03090: uncharacterized protein [K18718]
C5L36_0D00260: uncharacterized protein [K15042]
C5L36_0A12540: uncharacterized protein [K14293]
C5L36_0B05570: uncharacterized protein [K18752]
C5L36_0C00200: uncharacterized protein [K15436]
C5L36_0A04490: uncharacterized protein [K20221]
C5L36_0B08510: uncharacterized protein [K20222]
C5L36_0C10620: uncharacterized protein [K20223]
C5L36_0C00580: uncharacterized protein [K20223]
C5L36_0B00820: uncharacterized protein [K20224]
C5L36_0E05450: uncharacterized protein [K25201]
C5L36_0A08650: uncharacterized protein [K14290]
C5L36_0C00440: uncharacterized protein [K18423]
C5L36_0B03740: uncharacterized protein [K14288]
C5L36_0C03510: uncharacterized protein [K14289]
C5L36_0A06210: uncharacterized protein [K07936]
C5L36_0C11190: uncharacterized protein [K03231]
C5L36_0B00290: uncharacterized protein [K03231]
C5L36_0E04540: uncharacterized protein [K12882]
C5L36_0B11060: uncharacterized protein [K12883]
C5L36_0A02810: uncharacterized protein [K07562]
C5L36_0A08655: uncharacterized protein [K12876]
C5L36_0B02500: uncharacterized protein [K12877]
C5L36_0E03020: uncharacterized protein [K13025; EC 5.6.2.7]
C5L36_0C11550: uncharacterized protein [K12881]
C5L36_0D00745: uncharacterized protein [K12881]
C5L36_0A05530: uncharacterized protein [K14327]
C5L36_0B05540: uncharacterized protein [K14328]
C5L36_0A06470: uncharacterized protein [K14284]
C5L36_0A04400: uncharacterized protein [K14543]
C5L36_0A10750: uncharacterized protein [K12812; EC 5.6.2.7]
C5L36_0D04570: uncharacterized protein [K12879]

This pathway is Nucleocytoplasmic transport - Pichia kudriavzevii.
KEGG pathway pkz03013
Class: Genetic Information Processing > Translation
